Methane metabolism - Petrimonas mucosa
KEGG pathway pmuc00680
Organism: Petrimonas mucosa (Prokaryotes > Bacteria > Bacteroidota > Petrimonas)
The steps and any description are KEGG's general ones. This genome's genes are matched to them by orthology.
Class: Metabolism > Energy metabolism

Serine biosynthesis, glycerate-3P => serine (module M00020, partly present):
(1) 3-Phospho-D-glycerate => 3-Phosphonooxypyruvate. 3-Phospho-D-glycerate + NAD+ <=> 3-Phosphonooxypyruvate + NADH + H+ (R01513, EC 1.1.1.95). Catalysed by D-3-phosphoglycerate dehydrogenase / 2-oxoglutarate reductase: PGDH1 (ING2E5A_1867), ING2E5A_2528.
(2) 3-Phosphonooxypyruvate => O-Phospho-L-serine. O-Phospho-L-serine + 2-Oxoglutarate <=> 3-Phosphonooxypyruvate + L-Glutamate (R04173, EC 2.6.1.52). Catalysed by phosphoserine aminotransferase: serC (ING2E5A_2527).
(3) O-Phospho-L-serine => L-Serine. Reaction R00582. No gene is listed for this step.

Formaldehyde assimilation, ribulose monophosphate pathway (module M00345, partly present):
(1) D-Ribulose 5-phosphate + Formaldehyde => D-arabino-Hex-3-ulose 6-phosphate. Reaction R05338. No gene is listed for this step.
(2) D-arabino-Hex-3-ulose 6-phosphate => D-Fructose 6-phosphate. Reaction R05339. No gene is listed for this step.
(3) D-Fructose 6-phosphate => D-Fructose 1,6-bisphosphate. ATP + D-Fructose 6-phosphate <=> ADP + D-Fructose 1,6-bisphosphate (R00756, EC 2.7.1.11). Catalysed by 6-phosphofructokinase 1: pfkA2 (ING2E5A_1047); ATP-dependent phosphofructokinase / diphosphate-dependent phosphofructokinase: pfkA3 (ING2E5A_0691).
(4) D-Fructose 1,6-bisphosphate <=> D-Glyceraldehyde 3-phosphate. D-Fructose 1,6-bisphosphate <=> Glycerone phosphate + D-Glyceraldehyde 3-phosphate (R01068, EC 4.1.2.13). Catalysed by fructose-bisphosphate aldolase, class II: fba (ING2E5A_1994).

Further reactions:
- Glycine => L-Serine. 5,10-Methylenetetrahydrofolate + Glycine + H2O <=> Tetrahydrofolate + L-Serine (R00945, EC 2.1.2.1). Catalysed by glycine hydroxymethyltransferase: glyA_1 (ING2E5A_0858), glyA_3 (ING2E5A_2556).
- D-Glycerate => 2-Phospho-D-glycerate. D-Glycerate + ATP <=> 2-Phospho-D-glycerate + ADP (R08572, EC 2.7.1.165). Catalysed by glycerate 2-kinase: gck (ING2E5A_1141).
- 2-Phospho-D-glycerate <=> Phosphoenolpyruvate. 2-Phospho-D-glycerate <=> Phosphoenolpyruvate + H2O (R00658, EC 4.2.1.11). Catalysed by enolase 1/2/3: eno (ING2E5A_2716).
- Oxaloacetate => (S)-Malate. (S)-Malate + NAD+ <=> Oxaloacetate + NADH + H+ (R00342, EC 1.1.1.37). Catalysed by malate dehydrogenase: mdh (ING2E5A_2725).
- Acetate <=> Acetyl phosphate. ATP + Acetate <=> ADP + Acetyl phosphate (R00315, EC 2.7.2.1). Catalysed by acetate kinase: ackA (ING2E5A_0728).
- Acetyl phosphate <=> Acetyl-CoA. Acetyl-CoA + Orthophosphate <=> CoA + Acetyl phosphate (R00230, EC 2.3.1.8). Catalysed by phosphate acetyltransferase: pta (ING2E5A_0730).
- Acetate <=> Acetyl-CoA. ATP + Acetate + CoA <=> AMP + Diphosphate + Acetyl-CoA (R00235, EC 6.2.1.1). Catalysed by acetyl-CoA synthetase: Acsm3 (ING2E5A_2319).
- (2R)-O-Phospho-3-sulfolactate => (2R)-3-Sulfolactate. (2R)-O-Phospho-3-sulfolactate + H2O <=> (2R)-3-Sulfolactate + Orthophosphate (R05789, EC 3.1.3.71). Catalysed by 2-phosphosulfolactate phosphatase: comB (ING2E5A_3057).
- (2R)-3-Sulfolactate => 3-Sulfopyruvate. (2R)-3-Sulfolactate + NAD+ <=> 3-Sulfopyruvate + NADH + H+ (R07136, EC 1.1.1.37). Catalysed by malate dehydrogenase: mdh.
- L-Serine => 5,10-Methylenetetrahydromethanopterin. L-Serine + 5,6,7,8-Tetrahydromethanopterin <=> 5,10-Methylenetetrahydromethanopterin + Glycine + H2O (R09099, EC 2.1.2.1). Catalysed by glycine hydroxymethyltransferase: glyA_1, glyA_3.
- 2-Phospho-D-glycerate <=> 3-Phospho-D-glycerate (R01518, EC 5.4.2.11, 5.4.2.12). Catalysed by 2,3-bisphosphoglycerate-dependent phosphoglycerate mutase: gpmA (ING2E5A_0464); 2,3-bisphosphoglycerate-independent phosphoglycerate mutase: apgM (ING2E5A_0098).
